Organism: Propionispora vibrioides. Proteins placed by automatic annotation (unreviewed entries).

Sub-pathway: D-ribose 5-phosphate from beta-D-ribopyranose
Step 1 of 2: D-ribose pyranase (EC 5.4.99.62). Genes: rbsD (SAMN04490178_11715, A0A1H8WPA7)
  beta-D-ribopyranose = beta-D-ribofuranose [RHEA:25432]
Step 2 of 2: ribokinase (EC 2.7.1.15). Genes: rbsK (SAMN04490178_11714, A0A1H8WPB1)
  D-ribose + ATP = D-ribose 5-phosphate + ADP + H(+) [RHEA:13697]

Pathway: D-ribose degradation (carbohydrate metabolism) in Propionispora vibrioides.
